# Nucleotide excision repair - Apis cerana (Asiatic honeybee)
KEGG pathway acer03420
Organism: Apis cerana (Asiatic honeybee) (Eukaryotes > Animals > Insects > Hymenoptera)
Genes are placed on KEGG's reference pathway by orthology. The organism may not use every step.
Class: Genetic Information Processing > Replication and repair

Genes
  Roc1a (107996873): RING-box protein 1A [K03868; EC 2.3.2.32]
  Cul4 (107999906): cullin-4A [K10609]
  pic (107994446): DNA damage-binding protein 1 [K10610]
  Xpc (107996506): DNA repair protein complementing XP-C cells homolog [K10838]
  Rad23 (108002573): UV excision repair protein RAD23 homolog B isoform X1 [K10839]
  107998171: DNA excision repair protein ERCC-6 isoform X1 [K10841]
  108003080: DNA-directed RNA polymerase II subunit RPB1 [K03006; EC 2.7.7.6]
  RpII140 (107992692): DNA-directed RNA polymerase II subunit RPB2 [K03010; EC 2.7.7.6]
  RpII33 (107999551): DNA-directed RNA polymerase II subunit RPB3 [K03011]
  Rpb5 (107995602): DNA-directed RNA polymerases I, II, and III subunit RPABC1 [K03013]
  RpII18 (107998665): DNA-directed RNA polymerases I, II, and III subunit RPABC2 [K03014]
  Rpb7 (107997042): DNA-directed RNA polymerase II subunit RPB7 isoform X1 [K03015]
  Rpb8 (107997579): DNA-directed RNA polymerases I, II, and III subunit RPABC3 isoform X1 [K03016]
  RpII15 (108002411): DNA-directed RNA polymerase II subunit RPB9 [K03017]
  Rpb10 (108001617): DNA-directed RNA polymerases I, II, and III subunit RPABC5 [K03007]
  Rpb12 (107996972): DNA-directed RNA polymerases I, II, and III subunit RPABC4 [K03009]
  Rpb11 (107997314): DNA-directed RNA polymerase II subunit RPB11 [K03008]
  Polr2M (108003217): DNA-directed RNA polymerase II subunit GRINL1A [K21987]
  Cdk7 (107998290): cyclin-dependent kinase 7 [K02202; EC 2.7.11.22, 2.7.11.23]
  Mat1 (108001765): CDK-activating kinase assembly factor MAT1 [K10842]
  CycH (107996231): cyclin-H [K06634]
  hay (107996010): general transcription and DNA repair factor IIH helicase subunit XPB [K10843; EC 5.6.2.4]
  Xpd (107996863): general transcription and DNA repair factor IIH helicase subunit XPD isoform X1 [K10844; EC 5.6.2.3]
  Tfb5 (108002236): general transcription factor IIH subunit 5 [K10845]
  Tfb1 (108003744): general transcription factor IIH subunit 1 isoform X1 [K03141]
  Tfb4 (107994272): general transcription factor IIH subunit 3 [K03143]
  mrn (107997483): general transcription factor IIH subunit 4 isoform X1 [K03144]
  mus201 (107998733): DNA repair protein complementing XP-G cells [K10846]
  Xpac (108001994): DNA repair protein complementing XP-A cells homolog [K10847]
  RpA-70 (107998873): replication protein A 70 kDa DNA-binding subunit [K07466]
  107994719: replication protein A 32 kDa subunit-like [K10739]
  107994984: replication protein A 32 kDa subunit-like [K10739]
  107995989: replication protein A 14 kDa subunit [K10740]
  mei-9 (107994547): DNA repair endonuclease XPF [K10848; EC 3.1.-.-]
  Ercc1 (108003737): DNA excision repair protein ERCC-1 isoform X1 [K10849]
  PolD1 (107994169): DNA polymerase delta catalytic subunit isoform X1 [K02327; EC 2.7.7.7]
  107999216: DNA polymerase delta small subunit [K02328]
  107999382: DNA polymerase delta small subunit-like [K02328]
  108001859: DNA polymerase delta subunit 3 [K03504]
  DNApol-epsilon255 (107993121): DNA polymerase epsilon catalytic subunit A [K02324; EC 2.7.7.7]
  DNApol-epsilon58 (108001302): DNA polymerase epsilon subunit 2 [K02325; EC 2.7.7.7]
  Chrac-14 (107998573): DNA polymerase epsilon subunit 3 [K02326; EC 2.7.7.7]
  PolE4 (107997891): DNA polymerase epsilon subunit C [K03506; EC 2.7.7.7]
  PCNA (108003771): proliferating cell nuclear antigen [K04802]
  Gnf1 (108003313): replication factor C subunit 1 [K10754]
  RfC4 (107995396): replication factor C subunit 2 [K10755]
  107995997: replication factor C subunit 4 [K10755]
  RfC3 (107995916): replication factor C subunit 5 isoform X2 [K10756]
  RfC38 (108000960): replication factor C subunit 3 [K10756]
  DNAlig1 (107997301): DNA ligase 1 isoform X2 [K10747; EC 6.5.1.1, 6.5.1.6, 6.5.1.7]
